IMP biosynthesis via salvage pathway in Bacteriovorax stolpii

Class: Purine metabolism. Proteins placed by automatic annotation (unreviewed entries).

Sub-pathway: IMP from hypoxanthine
Step 1 of 1: hypoxanthine phosphoribosyltransferase (EC 2.4.2.8). Genes: hpt (C0V70_03940, A0A2K9NR96)
  GMP + diphosphate = guanine + 5-phospho-alpha-D-ribose 1-diphosphate [RHEA:25424]
  IMP + diphosphate = hypoxanthine + 5-phospho-alpha-D-ribose 1-diphosphate [RHEA:17973]

Not placed at a step:
Other members. Genes: C0V70_08865 (A0A2K9NTZ4)
